Urate degradation in Streptomyces argyrophylli

Class: Purine metabolism. Proteins placed by automatic annotation (unreviewed entries).

Sub-pathway: (S)-allantoin from urate
Step 1 of 3: factor independent urate hydroxylase (EC 1.7.3.3). Genes: pucL (HKX69_06795, A0A6M4PE54)
  urate + O2 + H2O = 5-hydroxyisourate + H2O2 [RHEA:21368]
